L-phenylalanine degradation in Crypturellus undulatus

Class: Amino-acid degradation. Proteins placed by automatic annotation (unreviewed entries).

Sub-pathway: acetoacetate and fumarate from L-phenylalanine
Step 1 of 6: phenylalanine 4-monooxygenase (EC 1.14.16.1). Genes: Pah (CRYUND_R10457, A0A7K4LU72)
  (6R)-L-erythro-5,6,7,8-tetrahydrobiopterin + L-phenylalanine + O2 = (4aS,6R)-4a-hydroxy-L-erythro-5,6,7,8-tetrahydrobiopterin + L-tyrosine [RHEA:20273]
Step 2 of 6: tyrosine transaminase (EC 2.6.1.5); aromatic-amino-acid transaminase (EC 2.6.1.57). Genes: Tat (CRYUND_R06196, A0A7K4LA50)
  L-tyrosine + 2-oxoglutarate = 3-(4-hydroxyphenyl)pyruvate + L-glutamate [RHEA:15093]
Step 4 of 6: homogentisate 1,2-dioxygenase (EC 1.13.11.5). Genes: Hgd (CRYUND_R04363, A0A7K4LVF5)
  homogentisate + O2 = 4-maleylacetoacetate + H(+) [RHEA:15449]
Step 6 of 6: fumarylacetoacetase (EC 3.7.1.2). Genes: Fah (CRYUND_R09032, A0A7K4M1F4)
  4-fumarylacetoacetate + H2O = acetoacetate + fumarate + H(+) [RHEA:10244]
